Gallimonas_merdigallinarum_corn_gapFilled_adapted (ParkinsonLab/Chicken_microbiome): L-alanine biosynthesis I
Organism: Candidatus Gallimonas merdigallinarum
3 reactions.

- 2-Oxoglutarate + L-Leucine <=> L-Glutamate + 4MOP in the cytosol. L-Leucine:2-oxoglutarate aminotransferase (EC 2.6.1.6, 2.6.1.42), no gene assigned.
- 2-Oxoglutarate + L-Valine <=> L-Glutamate + 3-Methyl-2-oxobutanoate in the cytosol. L-Valine:2-oxoglutarate aminotransferase (EC 2.6.1.6, 2.6.1.42), no gene assigned.
- 2-Oxoglutarate + L-Isoleucine <=> L-Glutamate + 3MOP in the cytosol. L-Isoleucine:2-oxoglutarate aminotransferase (EC 2.6.1.6, 2.6.1.42), no gene assigned.